Organism: Aerococcus suis. Proteins placed by automatic annotation (unreviewed entries).

Member: thymidylate synthase (EC 2.1.1.45). Genes: thyA (SAMN04487984_0469, A0A1W1Y847)
  dUMP + (6R)-5,10-methylene-5,6,7,8-tetrahydrofolate = 7,8-dihydrofolate + dTMP [RHEA:12104]

Pathway: dTTP biosynthesis (pyrimidine metabolism) in Aerococcus suis.
